beta-Alanine metabolism - Petrimonas sp. IBARAKI
KEGG pathway pet00410
Organism: Petrimonas sp. IBARAKI (Prokaryotes > Bacteria > Bacteroidota > Petrimonas)
Derived from the reference map by orthology, which does not show that the pathway is active here.
Only part of this genome's gene assignments is listed here.
Class: Metabolism > Metabolism of other amino acids

[Reactions]
- beta-Alanine => Pantothenate. ATP + (R)-Pantoate + beta-Alanine <=> AMP + Diphosphate + Pantothenate (R02473, EC 6.3.2.1). Catalysed by pantoate--beta-alanine ligase: PEIBARAKI_6719.
- L-Aspartate => beta-Alanine. L-Aspartate <=> beta-Alanine + CO2 (R00489, EC 4.1.1.11). Catalysed by aspartate 1-decarboxylase: PEIBARAKI_6720.
